A KEGG organism pathway
Organism: Bartonella quintana RM-11 (Prokaryotes > Bacteria > Alphaproteobacteria > Bartonella)
Projected from a reference pathway through KEGG orthologs, so not all of it need apply to this organism.

Reaction sequence 1:
1) 5-Phospho-alpha-D-ribose 1-diphosphate + L-Glutamine => 5-Phosphoribosylamine. 5-Phosphoribosylamine + Diphosphate + L-Glutamate <=> L-Glutamine + 5-Phospho-alpha-D-ribose 1-diphosphate + H2O (R01072, EC 2.4.2.14). Catalysed by amidophosphoribosyltransferase: RM11_0426.
2) 5-Phosphoribosylamine => 5'-Phosphoribosylglycinamide. ATP + 5-Phosphoribosylamine + Glycine <=> ADP + Orthophosphate + 5'-Phosphoribosylglycinamide (R04144, EC 6.3.4.13). Catalysed by phosphoribosylamine---glycine ligase: RM11_0332.
3) 5'-Phosphoribosylglycinamide => 5'-Phosphoribosyl-N-formylglycinamide. 10-Formyltetrahydrofolate + 5'-Phosphoribosylglycinamide <=> Tetrahydrofolate + 5'-Phosphoribosyl-N-formylglycinamide (R04325, EC 2.1.2.2). Catalysed by phosphoribosylglycinamide formyltransferase 1: RM11_0700.
4) 5'-Phosphoribosyl-N-formylglycinamide => 2-(Formamido)-N1-(5'-phosphoribosyl)acetamidine. ATP + 5'-Phosphoribosyl-N-formylglycinamide + L-Glutamine + H2O <=> ADP + Orthophosphate + 2-(Formamido)-N1-(5'-phosphoribosyl)acetamidine + L-Glutamate (R04463, EC 6.3.5.3). Catalysed by phosphoribosylformylglycinamidine synthase subunit PurS: RM11_0709; phosphoribosylformylglycinamidine synthase subunit PurQ / glutaminase: RM11_0710; phosphoribosylformylglycinamidine synthase subunit PurL: RM11_0711.
5) 2-(Formamido)-N1-(5'-phosphoribosyl)acetamidine => Aminoimidazole ribotide. ATP + 2-(Formamido)-N1-(5'-phosphoribosyl)acetamidine <=> ADP + Orthophosphate + Aminoimidazole ribotide (R04208, EC 6.3.3.1). Catalysed by phosphoribosylformylglycinamidine cyclo-ligase: RM11_0699.
6) Aminoimidazole ribotide => 5-Carboxyamino-1-(5-phospho-D-ribosyl)imidazole. ATP + Aminoimidazole ribotide + HCO3- <=> ADP + Orthophosphate + 5-Carboxyamino-1-(5-phospho-D-ribosyl)imidazole (R07404, EC 6.3.4.18). Catalysed by 5-(carboxyamino)imidazole ribonucleotide synthase: RM11_1045.
7) 5-Carboxyamino-1-(5-phospho-D-ribosyl)imidazole <=> 1-(5-Phospho-D-ribosyl)-5-amino-4-imidazolecarboxylate (R07405, EC 5.4.99.18). Catalysed by 5-(carboxyamino)imidazole ribonucleotide mutase: RM11_1044.
8) 1-(5-Phospho-D-ribosyl)-5-amino-4-imidazolecarboxylate <=> 1-(5'-Phosphoribosyl)-5-amino-4-(N-succinocarboxamide)-imidazole. ATP + 1-(5-Phospho-D-ribosyl)-5-amino-4-imidazolecarboxylate + L-Aspartate <=> ADP + Orthophosphate + 1-(5'-Phosphoribosyl)-5-amino-4-(N-succinocarboxamide)-imidazole (R04591, EC 6.3.2.6). Catalysed by phosphoribosylaminoimidazole-succinocarboxamide synthase: RM11_0708.
9) 1-(5'-Phosphoribosyl)-5-amino-4-(N-succinocarboxamide)-imidazole <=> 1-(5'-Phosphoribosyl)-5-amino-4-imidazolecarboxamide. 1-(5'-Phosphoribosyl)-5-amino-4-(N-succinocarboxamide)-imidazole <=> Fumarate + 1-(5'-Phosphoribosyl)-5-amino-4-imidazolecarboxamide (R04559, EC 4.3.2.2). Catalysed by adenylosuccinate lyase: RM11_0706.
10) 1-(5'-Phosphoribosyl)-5-amino-4-imidazolecarboxamide => 1-(5'-Phosphoribosyl)-5-formamido-4-imidazolecarboxamide. 10-Formyltetrahydrofolate + 1-(5'-Phosphoribosyl)-5-amino-4-imidazolecarboxamide <=> Tetrahydrofolate + 1-(5'-Phosphoribosyl)-5-formamido-4-imidazolecarboxamide (R04560, EC 2.1.2.3). Catalysed by phosphoribosylaminoimidazolecarboxamide formyltransferase / IMP cyclohydrolase: RM11_1183.
11) 1-(5'-Phosphoribosyl)-5-formamido-4-imidazolecarboxamide <=> IMP. IMP + H2O <=> 1-(5'-Phosphoribosyl)-5-formamido-4-imidazolecarboxamide (R01127, EC 3.5.4.10). Catalysed by phosphoribosylaminoimidazolecarboxamide formyltransferase / IMP cyclohydrolase: RM11_1183.

Reaction sequence 2:
1) IMP => Xanthosine 5'-phosphate. IMP + NAD+ + H2O <=> Xanthosine 5'-phosphate + NADH + H+ (R01130, EC 1.1.1.205). Catalysed by IMP dehydrogenase: RM11_0159.
2) Xanthosine 5'-phosphate => GMP. ATP + Xanthosine 5'-phosphate + Ammonia <=> AMP + Diphosphate + GMP (R01230, EC 6.3.5.2). Catalysed by GMP synthase (glutamine-hydrolysing): RM11_0161, RM11_1193. Alternatively: ATP + Xanthosine 5'-phosphate + L-Glutamine + H2O <=> AMP + Diphosphate + GMP + L-Glutamate (R01231, EC 6.3.5.2). Catalysed by GMP synthase (glutamine-hydrolysing): RM11_0161, RM11_1193.
3) GMP <=> GDP. ATP + GMP <=> ADP + GDP (R00332, EC 2.7.4.8). Catalysed by guanylate kinase: RM11_0441.
4) GDP <=> GTP. ATP + GDP <=> ADP + GTP (R00330, EC 2.7.4.6). Catalysed by nucleoside-diphosphate kinase: RM11_0452.

Reaction sequence 3:
1) IMP => N6-(1,2-Dicarboxyethyl)-AMP. GTP + IMP + L-Aspartate <=> GDP + Orthophosphate + N6-(1,2-Dicarboxyethyl)-AMP (R01135, EC 6.3.4.4). Catalysed by adenylosuccinate synthase: RM11_0259.
2) N6-(1,2-Dicarboxyethyl)-AMP => AMP. N6-(1,2-Dicarboxyethyl)-AMP <=> Fumarate + AMP (R01083, EC 4.3.2.2). Catalysed by adenylosuccinate lyase: RM11_0706.
3) AMP <=> ADP. ATP + AMP <=> 2 ADP (R00127, EC 2.7.4.3). Catalysed by adenylate kinase: RM11_0764.
4) ADP <=> ATP. ATP + NDP <=> ADP + Nucleoside triphosphate (R00331, EC 2.7.4.6). Catalysed by nucleoside-diphosphate kinase: RM11_0452.

Reaction sequence 4:
1) ADP => dADP. dADP + Thioredoxin disulfide + H2O <=> Thioredoxin + ADP (R02017, EC 1.17.4.1). Catalysed by ribonucleoside-diphosphate reductase alpha chain: RM11_0171; ribonucleoside-diphosphate reductase beta chain: RM11_0172.
2) dADP <=> dATP. ATP + dADP <=> ADP + dATP (R01137, EC 2.7.4.6). Catalysed by nucleoside-diphosphate kinase: RM11_0452.
3) New starting compound: GDP => dGDP. dGDP + Thioredoxin disulfide + H2O <=> GDP + Thioredoxin (R02019, EC 1.17.4.1). Catalysed by ribonucleoside-diphosphate reductase alpha chain: RM11_0171; ribonucleoside-diphosphate reductase beta chain: RM11_0172.
4) dGDP <=> dGTP. ATP + dGDP <=> ADP + dGTP (R01857, EC 2.7.4.6). Catalysed by nucleoside-diphosphate kinase: RM11_0452.
5) New starting compound: CDP => dCDP. dCDP + Thioredoxin disulfide + H2O <=> Thioredoxin + CDP (R02024, EC 1.17.4.1). Catalysed by ribonucleoside-diphosphate reductase alpha chain: RM11_0171; ribonucleoside-diphosphate reductase beta chain: RM11_0172.
6) dCDP => dCTP. ATP + dCDP <=> ADP + dCTP (R02326, EC 2.7.4.6). Catalysed by nucleoside-diphosphate kinase: RM11_0452.
7) New starting compound: UDP => dUDP. dUDP + Thioredoxin disulfide + H2O <=> Thioredoxin + UDP (R02018, EC 1.17.4.1). Catalysed by ribonucleoside-diphosphate reductase alpha chain: RM11_0171; ribonucleoside-diphosphate reductase beta chain: RM11_0172.
8) dUDP => dUTP. ATP + dUDP <=> ADP + dUTP (R02331, EC 2.7.4.6). Catalysed by nucleoside-diphosphate kinase: RM11_0452.

Further reactions:
Adenosine => Inosine. Adenosine + H2O <=> Inosine + Ammonia (R01560, EC 3.5.4.4). Catalysed by purine-nucleoside/S-methyl-5'-thioadenosine phosphorylase / adenosine deaminase: RM11_0319.
Inosine <=> Hypoxanthine. Inosine + Orthophosphate <=> Hypoxanthine + alpha-D-Ribose 1-phosphate (R01863, EC 2.4.2.1). Catalysed by purine-nucleoside/S-methyl-5'-thioadenosine phosphorylase / adenosine deaminase: RM11_0319.
Guanosine <=> Guanine. Guanosine + Orthophosphate <=> Guanine + alpha-D-Ribose 1-phosphate (R02147, EC 2.4.2.1). Catalysed by purine-nucleoside/S-methyl-5'-thioadenosine phosphorylase / adenosine deaminase: RM11_0319.
D-Ribose 5-phosphate => 5-Phospho-alpha-D-ribose 1-diphosphate. ATP + D-Ribose 5-phosphate <=> AMP + 5-Phospho-alpha-D-ribose 1-diphosphate (R01049, EC 2.7.6.1). Catalysed by ribose-phosphate pyrophosphokinase: RM11_0318.
dAMP <=> dADP. ATP + dAMP <=> ADP + dADP (R01547, EC 2.7.4.3). Catalysed by adenylate kinase: RM11_0764.
dAMP <=> Deoxyadenosine. dAMP + H2O <=> Deoxyadenosine + Orthophosphate (R02088, EC 3.1.3.89). Catalysed by 5'-nucleotidase: RM11_0416.
Adenosine <=> Adenine. Adenosine + Orthophosphate <=> Adenine + alpha-D-Ribose 1-phosphate (R01561, EC 2.4.2.1). Catalysed by purine-nucleoside/S-methyl-5'-thioadenosine phosphorylase / adenosine deaminase: RM11_0319.
ATP => AMP. ATP + H2O <=> AMP + Diphosphate (R00087, EC 3.6.1.9). Catalysed by nucleoside triphosphate diphosphatase: RM11_0505.
dGTP => dGMP. dGTP + H2O <=> dGMP + Diphosphate (R01855, EC 3.6.1.-). Catalysed by XTP/dITP diphosphohydrolase: RM11_0046.
dGMP <=> Deoxyguanosine. dGMP + H2O <=> Deoxyguanosine + Orthophosphate (R01968, EC 3.1.3.89). Catalysed by 5'-nucleotidase: RM11_0416.
dGMP <=> dGDP. ATP + dGMP <=> ADP + dGDP (R02090, EC 2.7.4.8). Catalysed by guanylate kinase: RM11_0441.
N6-Succino-2-amino-2'-deoxyadenylate => dZMP. N6-Succino-2-amino-2'-deoxyadenylate <=> dZMP + Fumarate (R12851, EC 4.3.2.2). Catalysed by adenylosuccinate lyase: RM11_0706.
dZMP => dZDP. dZMP + ATP <=> dZDP + ADP (R12852, EC 2.7.4.8). Catalysed by guanylate kinase: RM11_0441.
dZDP => dZTP. dZDP + ATP <=> dZTP + ADP (R12853, EC 2.7.4.6). Catalysed by nucleoside-diphosphate kinase: RM11_0452.
dGTP => Deoxyguanosine. dGTP + H2O <=> Deoxyguanosine + Triphosphate (R01856, EC 3.1.5.1). Catalysed by dGTPase: RM11_0729.
GTP => GMP. GTP + H2O <=> GMP + Diphosphate (R00426, EC 3.6.1.9). Catalysed by nucleoside triphosphate diphosphatase: RM11_0505.
GTP => Guanosine 3'-diphosphate 5'-triphosphate. ATP + GTP <=> AMP + Guanosine 3'-diphosphate 5'-triphosphate (R00429, EC 2.7.6.5). Catalysed by GTP diphosphokinase / guanosine-3',5'-bis(diphosphate) 3'-diphosphatase: RM11_0406.
Guanosine 3'-diphosphate 5'-triphosphate <=> Guanosine 3',5'-bis(diphosphate). Guanosine 3'-diphosphate 5'-triphosphate + H2O <=> Guanosine 3',5'-bis(diphosphate) + Orthophosphate (R03409, EC 3.6.1.11, 3.6.1.40). Catalysed by exopolyphosphatase / guanosine-5'-triphosphate,3'-diphosphate pyrophosphatase: RM11_0718.
Guanosine 3',5'-bis(diphosphate) <=> GDP. Guanosine 3',5'-bis(diphosphate) + H2O <=> GDP + Diphosphate (R00336, EC 3.1.7.2). Catalysed by GTP diphosphokinase / guanosine-3',5'-bis(diphosphate) 3'-diphosphatase: RM11_0406.
IDP <=> ITP. ATP + IDP <=> ADP + ITP (R00722, EC 2.7.4.6). Catalysed by nucleoside-diphosphate kinase: RM11_0452.
ITP => IMP. ITP + H2O <=> IMP + Diphosphate (R00720, EC 3.6.1.66). Catalysed by XTP/dITP diphosphohydrolase: RM11_0046; nucleoside triphosphate diphosphatase: RM11_0505.
alpha-D-Ribose 1-phosphate <=> D-Ribose 5-phosphate (R01057, EC 5.4.2.2). Catalysed by phosphoglucomutase: RM11_1000.
XTP => Xanthosine 5'-phosphate. XTP + H2O <=> Xanthosine 5'-phosphate + Diphosphate (R02720, EC 3.6.1.66). Catalysed by XTP/dITP diphosphohydrolase: RM11_0046.
dIDP <=> dITP. ATP + dIDP <=> ADP + dITP (R03530, EC 2.7.4.6). Catalysed by nucleoside-diphosphate kinase: RM11_0452.
dITP => 2'-Deoxyinosine 5'-phosphate. dITP + H2O <=> 2'-Deoxyinosine 5'-phosphate + Diphosphate (R03531, EC 3.6.1.66). Catalysed by XTP/dITP diphosphohydrolase: RM11_0046.
2',3'-Cyclic AMP => 3'-AMP. 2',3'-Cyclic AMP + H2O <=> 3'-AMP (R03537, EC 3.1.4.16). Catalysed by 2',3'-cyclic-nucleotide 2'-phosphodiesterase: RM11_1048.
2',3'-Cyclic GMP => Guanosine 3'-phosphate. 2',3'-Cyclic GMP + H2O <=> Guanosine 3'-phosphate (R05135, EC 3.1.4.16). Catalysed by 2',3'-cyclic-nucleotide 2'-phosphodiesterase: RM11_1048.

Compounds on the reference map, across all species:
ATP; ADP; CO2; Ammonia; AMP; GDP; Glycine; DNA; GTP; RNA; Glyoxylate; 3'-Phosphoadenylyl sulfate; Adenosine 3',5'-bisphosphate; Sulfate; L-Glutamine; ITP; Urea; IDP; D-Ribose 5-phosphate; 5-Phospho-alpha-D-ribose 1-diphosphate; IMP; dATP; GMP; Adenine; Carbamoyl phosphate; dADP; Oxalate; Adenosine; Adenylyl sulfate; Guanine; Hypoxanthine; dGTP; HCO3-; Inosine; ADP-ribose; Deoxyguanosine; dAMP; dGDP; dGMP; Urate; Xanthine; Guanosine; Allantoate; Deoxyadenosine; 3',5'-Cyclic AMP; (S)-Ureidoglycolate; alpha-D-Ribose 1-phosphate; Xanthosine 5'-phosphate; XTP; Oxalureate; 3',5'-Cyclic GMP; Guanosine 3',5'-bis(diphosphate); P1,P4-Bis(5'-adenosyl)tetraphosphate; P1,P4-Bis(5'-guanosyl) tetraphosphate; dIDP; dITP; 3'-AMP; Oxamate; Xanthosine; (S)-Ureidoglycine; (R)(-)-Allantoin; (S)-Allantoin; 2',3'-Cyclic AMP; N-Formiminoglycine; 5-Phosphoribosylamine; Aminoimidazole ribotide; Adenosine tetraphosphate; Inosine 5'-tetraphosphate; N6-(1,2-Dicarboxyethyl)-AMP; 5'-Phosphoribosylglycinamide; 5-Amino-4-imidazolecarboxyamide; 5'-Phosphoribosyl-N-formylglycinamide; P1,P4-Bis(5'-xanthosyl) tetraphosphate; Guanosine 3'-diphosphate 5'-triphosphate; 2-(Formamido)-N1-(5'-phosphoribosyl)acetamidine; 1-(5'-Phosphoribosyl)-5-amino-4-imidazolecarboxamide; 1-(5'-Phosphoribosyl)-5-formamido-4-imidazolecarboxamide; 1-(5-Phospho-D-ribosyl)-5-amino-4-imidazolecarboxylate; 1-(5'-Phosphoribosyl)-5-amino-4-(N-succinocarboxamide)-imidazole; 5-Aminoimidazole; Deoxyinosine; Urate-3-ribonucleoside; 5-Ureido-4-imidazole carboxylate; 5-Amino-4-imidazole carboxylate; Acetyl adenylate; Guanosine 3'-phosphate; 2',3'-Cyclic GMP; Imidazolone; 2'-Deoxyinosine 5'-phosphate; P1,P3-Bis(5'-adenosyl) triphosphate; 5'-Benzoylphosphoadenosine; 5'-Butyrylphosphoinosine; 5-Hydroxyisourate; 5-Hydroxy-2-oxo-4-ureido-2,5-dihydro-1H-imidazole-5-carboxylate; 5-Carboxyamino-1-(5-phospho-D-ribosyl)imidazole; N6-Succino-2-amino-2'-deoxyadenylate; dZMP; dZDP; dZTP; 8-Hydroxyadenine; 2,8-Dihydroxyadenine

Name of this pathway: Purine metabolism - Bartonella quintana RM-11
KEGG pathway bqr00230
Class: Metabolism > Nucleotide metabolism

Modules complete in this genome:
De novo purine biosynthesis, PRPP + glutamine => IMP (M00048)
Adenine ribonucleotide biosynthesis, IMP => ADP,ATP (M00049)
Guanine ribonucleotide biosynthesis, IMP => GDP,GTP (M00050)
Deoxyribonucleotide biosynthesis, ADP/GDP/CDP/UDP => dATP/dGTP/dCTP/dUTP (M00053)
PRPP biosynthesis, ribose-5P => PRPP (M00005)

Related pathways:
Pentose phosphate pathway; Arginine biosynthesis; Alanine, aspartate and glutamate metabolism; Glycine, serine and threonine metabolism; Histidine metabolism; Glyoxylate and dicarboxylate metabolism; Thiamine metabolism; Riboflavin metabolism; Folate biosynthesis
